Path2Models BMID000000141088: Pentose and glucuronate interconversions
Organism: Caenorhabditis briggsae
12 reactions and 16 genes.
The model assigns no subsystems; reactions are grouped by the KEGG pathway of their KEGG reaction, so a group may be only a fragment of its pathway. Arrows are two-way because the pipeline did not curate directions.

1. D-Ribulose-5-phosphate 3-epimerase (MNXR4653_i), EC 5.1.3.1
   D-xylulose 5-phosphate(2-) ⇌ D-ribulose 5-phosphate(2-)  (intracellular)
   Genes: CBG15299

2. beta-D-glucuronoside glucuronosohydrolase (MNXR59258_i), EC 3.2.1.31
   acceptor beta-D-glucuronoside + H2O ⇌ D-glucopyranuronate + a primary alcohol  (intracellular)
   Genes: CBG19804

3. UDPglucuronate beta-D-glucuronosyltransferase (acceptor-unspecific) (MNXR59247_i), EC 2.4.1.17
   acceptor beta-D-glucuronoside + UDP ⇌ a primary alcohol + UDP-alpha-D-glucuronate(3-)  (intracellular)
   Genes: CBG00090 or CBG00954 or CBG09373 or CBG17190 or CBG18047 or CBG23424

4. UDP-glucose:NAD+ 6-oxidoreductase (MNXR24865_i), EC 1.1.1.22
   H2O + UDP-D-glucose(2-) + 2 NAD(+) ⇌ 3 H(+) + 2 NADH(2-) + UDP-alpha-D-glucuronate(3-)  (intracellular)
   Genes: CBG09668

5. L-Arabitol:NAD+ 1-oxidoreductase (MNXR14884_i), EC 1.1.1.21
   H(+) + NADH(2-) + L-arabinopyranose ⇌ NAD(+) + L-arabinitol  (intracellular)
   Genes: CBG20740

6. L-Arabitol:NADP+ 1-oxidoreductase (MNXR757_i), EC 1.1.1.21
   H(+) + L-arabinopyranose + NADPH ⇌ NADP(+) + L-arabinitol  (intracellular)
   Genes: CBG20740

7. Xylitol:NADP+ 4-oxidoreductase (L-xylulose-forming) (MNXR32600_i), EC 1.1.1.10
   H(+) + NADPH + L-Xylulose ⇌ NADP(+) + xylitol  (intracellular)
   Genes: CBG08572

8. xylitol:NADP+ oxidoreductase (MNXR5374_i), EC 1.1.1.21, 1.1.1.307
   H(+) + D-xylose + NADPH ⇌ NADP(+) + xylitol  (intracellular)
   Genes: CBG20740

9. 2,5-dioxopentanoate:NADP+ 5-oxidoreductase (MNXR5727_i), EC 1.2.1.-, 1.2.1.26, 1.2.1.3
   H2O + NADP(+) + 2,5-dioxopentanoate ⇌ 2 H(+) + 2-oxoglutarate + NADPH  (intracellular)
   Genes: CBG18932 or CBG23008

10. L-Gulonate:NAD+ 3-oxidoreductase (MNXR6019_i), EC 1.1.1.45
   L-gulonate + NAD(+) ⇌ H(+) + NADH(2-) + 3-dehydro-L-gulonate  (intracellular)
   Genes: CBG04121

11. ATP:D-xylulose 5-phosphotransferase (MNXR35620_i), EC 2.7.1.17
   H(+) + D-xylulose 5-phosphate(2-) + ADP ⇌ ATP + D-Xylulose  (intracellular)
   Genes: CBG06848

12. UTP:alpha-D-glucose-1-phosphate uridylyltransferase (MNXR37123_i), EC 2.7.7.9
   H(+) + diphosphate(3-) + UDP-D-glucose(2-) ⇌ H(+) + UTP (3-) + alpha-D-glucose 1-phosphate(2-)  (intracellular)
   Genes: CBG18265